Pathway: Pyrimidine metabolism - Enterobacter pasteurii
KEGG pathway ept00240
Organism: Enterobacter pasteurii (Prokaryotes > Bacteria > Enterobacteria > Enterobacter)
The steps and any description are KEGG's general ones. This genome's genes are matched to them by orthology.
Class: Metabolism > Nucleotide metabolism

De novo pyrimidine biosynthesis, glutamine (+ PRPP) => UMP (module M00051, complete in this genome):
1. L-Glutamine => Carbamoyl phosphate. 2 ATP + L-Glutamine + HCO3- + H2O <=> 2 ADP + Orthophosphate + L-Glutamate + Carbamoyl phosphate (R00575, EC 6.3.5.5). Catalysed by carbamoyl-phosphate synthase large subunit: carB (HWQ17_09130); carbamoyl-phosphate synthase small subunit: carA (HWQ17_09135).
2. Carbamoyl phosphate => N-Carbamoyl-L-aspartate. Carbamoyl phosphate + L-Aspartate <=> Orthophosphate + N-Carbamoyl-L-aspartate (R01397, EC 2.1.3.2). Catalysed by aspartate carbamoyltransferase catalytic subunit: pyrB (HWQ17_09990); aspartate carbamoyltransferase regulatory subunit: pyrI (HWQ17_09995).
3. N-Carbamoyl-L-aspartate <=> (S)-Dihydroorotate. (S)-Dihydroorotate + H2O <=> N-Carbamoyl-L-aspartate (R01993, EC 3.5.2.3). Catalysed by dihydroorotase: pyrC (HWQ17_04360), HWQ17_10070.
4. (S)-Dihydroorotate <=> Orotate. (S)-Dihydroorotate + Quinone <=> Orotate + Hydroquinone (R01868, EC 1.3.5.2). Catalysed by dihydroorotate dehydrogenase: pyrD (HWQ17_04975).
5. Orotate + 5-Phospho-alpha-D-ribose 1-diphosphate <=> Orotidine 5'-phosphate. Orotidine 5'-phosphate + Diphosphate <=> Orotate + 5-Phospho-alpha-D-ribose 1-diphosphate (R01870, EC 2.4.2.10). Catalysed by orotate phosphoribosyltransferase: pyrE (HWQ17_12475).
6. Orotidine 5'-phosphate => UMP. Orotidine 5'-phosphate <=> UMP + CO2 (R00965, EC 4.1.1.23). Catalysed by orotidine-5'-phosphate decarboxylase: pyrF (HWQ17_00710).

Pyrimidine deoxyribonucleotide biosynthesis, UDP => dTTP (module M00938, complete in this genome):
1. UDP => dUDP. dUDP + Thioredoxin disulfide + H2O <=> Thioredoxin + UDP (R02018, EC 1.17.4.1). Catalysed by ribonucleoside-diphosphate reductase alpha chain: nrdE (HWQ17_18670), nrdA (HWQ17_20575); ribonucleoside-diphosphate reductase beta chain: nrdF (HWQ17_18665), nrdB (HWQ17_20570).
2. dUDP <=> dUTP. ATP + dUDP <=> ADP + dUTP (R02331, EC 2.7.4.6). Catalysed by nucleoside-diphosphate kinase: ndk (HWQ17_19495).
3. dUTP => dUMP. dUTP + H2O <=> dUMP + Diphosphate (R02100, EC 3.6.1.23). Catalysed by dUTP diphosphatase: dut (HWQ17_12465).
4. dUMP => dTMP. dUMP + 5,10-Methylenetetrahydrofolate <=> Dihydrofolate + dTMP (R02101, EC 2.1.1.45). Catalysed by thymidylate synthase: thyA (HWQ17_17945).
5. dTMP => dTDP. ATP + dTMP <=> ADP + dTDP (R02094, EC 2.7.4.9). Catalysed by dTMP kinase: HWQ17_04180.
6. dTDP <=> dTTP. ATP + dTDP <=> ADP + dTTP (R02093, EC 2.7.4.6). Catalysed by nucleoside-diphosphate kinase: ndk.

Pyrimidine ribonucleotide biosynthesis, UMP => UDP/UTP,CDP/CTP (module M00052, complete in this genome):
1. UMP <=> UDP. ATP + UMP <=> ADP + UDP (R00158, EC 2.7.4.22). Catalysed by uridylate kinase: pyrH (HWQ17_08505).
2. UDP <=> UTP. ATP + UDP <=> ADP + UTP (R00156, EC 2.7.4.6). Catalysed by nucleoside-diphosphate kinase: ndk.
3. UTP => CTP. ATP + UTP + Ammonia <=> ADP + Orthophosphate + CTP (R00571, EC 6.3.4.2). Catalysed by CTP synthase: pyrG (HWQ17_18140). Alternatively: ATP + UTP + L-Glutamine + H2O <=> ADP + Orthophosphate + CTP + L-Glutamate (R00573, EC 6.3.4.2). Catalysed by CTP synthase: pyrG.
4. CTP <=> CDP. ATP + CDP <=> ADP + CTP (R00570, EC 2.7.4.6). Catalysed by nucleoside-diphosphate kinase: ndk.

Pyrimidine degradation, uracil => 3-hydroxypropanoate (module M00939, complete in this genome):
1. Uracil => (Z)-3-Ureidoacrylate peracid. Uracil + Reduced FMN + Oxygen <=> (Z)-3-Ureidoacrylate peracid + FMN (R09936, EC 1.14.99.46). Catalysed by pyrimidine oxygenase: rutA (HWQ17_04590); flavin reductase: rutF (HWQ17_04615), HWQ17_22705.
2. (Z)-3-Ureidoacrylate peracid => (Z)-3-Peroxyaminoacrylate. (Z)-3-Ureidoacrylate peracid + H2O <=> (Z)-3-Peroxyaminoacrylate + Carbamate (R09947, EC 3.5.1.110). Catalysed by ureidoacrylate peracid hydrolase: rutB (HWQ17_04595).
3. (Z)-3-Peroxyaminoacrylate <=> Aminoacrylate (R09982). Catalysed by aminoacrylate peracid reductase: rutC (HWQ17_04600).
4. Aminoacrylate => 3-Oxopropanoate. Aminoacrylate + H2O <=> 3-Oxopropanoate + Ammonia (R09983, EC 3.5.1.-). Catalysed by aminoacrylate hydrolase: rutD (HWQ17_04605).
5. 3-Oxopropanoate => 3-Hydroxypropanoate. 3-Hydroxypropanoate + NADP+ <=> 3-Oxopropanoate + NADPH + H+ (R09289, EC 1.1.1.-). Catalysed by 3-hydroxypropanoate dehydrogenase: HWQ17_04610; 3-hydroxy acid dehydrogenase / malonic semialdehyde reductase: ydfG (HWQ17_02575).

Deoxyribonucleotide biosynthesis, ADP/GDP/CDP/UDP => dATP/dGTP/dCTP/dUTP (module M00053, complete in this genome):
1. ADP => dADP. dADP + Thioredoxin disulfide + H2O <=> Thioredoxin + ADP (R02017, EC 1.17.4.1). Catalysed by ribonucleoside-diphosphate reductase alpha chain: nrdE, nrdA; ribonucleoside-diphosphate reductase beta chain: nrdF, nrdB.
2. dADP => dATP. ATP + dADP <=> ADP + dATP (R01137, EC 2.7.4.6). Catalysed by nucleoside-diphosphate kinase: ndk.
3. New starting compound: GDP => dGDP. dGDP + Thioredoxin disulfide + H2O <=> GDP + Thioredoxin (R02019, EC 1.17.4.1). Catalysed by ribonucleoside-diphosphate reductase alpha chain: nrdE, nrdA; ribonucleoside-diphosphate reductase beta chain: nrdF, nrdB.
4. dGDP => dGTP. ATP + dGDP <=> ADP + dGTP (R01857, EC 2.7.4.6). Catalysed by nucleoside-diphosphate kinase: ndk.
5. New starting compound: CDP => dCDP. dCDP + Thioredoxin disulfide + H2O <=> Thioredoxin + CDP (R02024, EC 1.17.4.1). Catalysed by ribonucleoside-diphosphate reductase alpha chain: nrdE, nrdA; ribonucleoside-diphosphate reductase beta chain: nrdF, nrdB.
6. dCDP <=> dCTP. ATP + dCDP <=> ADP + dCTP (R02326, EC 2.7.4.6). Catalysed by nucleoside-diphosphate kinase: ndk.
7. New starting compound: UDP => dUDP. Reaction R02018 (nrdE, nrdA, nrdF, nrdB), as in step 1 of module M00938.
8. dUDP <=> dUTP. Reaction R02331 (ndk), as in step 2 of module M00938.

Further reactions:
* Uracil => UMP. UMP + Diphosphate <=> Uracil + 5-Phospho-alpha-D-ribose 1-diphosphate (R00966, EC 2.4.2.9). Catalysed by uracil phosphoribosyltransferase: upp (HWQ17_19710).
* UMP => Uridine. UMP + H2O <=> Uridine + Orthophosphate (R00963, EC 3.1.3.5, 3.1.3.-). Catalysed by 5'-nucleotidase: nagD (HWQ17_06420); 5'/3'-nucleotidase: surE (HWQ17_18255); pyrimidine 5'-nucleotidase: yjjG (HWQ17_09425); 5'-nucleotidase / UDP-sugar diphosphatase: HWQ17_07345.
* Uridine => UMP. ATP + Uridine <=> ADP + UMP (R00964, EC 2.7.1.48). Catalysed by uridine kinase: udk (HWQ17_21170).
* UMP => Uracil. UMP + H2O <=> Uracil + D-Ribose 5-phosphate (R12955, EC 3.2.2.10). Catalysed by pyrimidine/purine-5'-nucleotide nucleosidase: ppnN (HWQ17_18070).
* Uridine => UMP. UTP + Uridine <=> UDP + UMP (R00967). Catalysed by uridine kinase: udk.
* Uridine => UMP. GTP + Uridine <=> GDP + UMP (R00968, EC 2.7.1.48). Catalysed by uridine kinase: udk.
* Uridine => UMP. ITP + Uridine <=> IDP + UMP (R00970). Catalysed by uridine kinase: udk.
* Uridine => Uracil. Uridine + H2O <=> Uracil + D-Ribose (R01080, EC 3.2.2.3, 3.2.2.8). Catalysed by pyrimidine-specific ribonucleoside hydrolase: rihA (HWQ17_06515).
* Uridine <=> Uracil. Uridine + Orthophosphate <=> Uracil + alpha-D-Ribose 1-phosphate (R01876, EC 2.4.2.2, 2.4.2.3). Catalysed by uridine phosphorylase: udp (HWQ17_12075); purine/pyrimidine-nucleoside phosphorylase: ppnP (HWQ17_07835).
* Uridine => UMP. dGTP + Uridine <=> dGDP + UMP (R01880). Catalysed by uridine kinase: udk.
* Uridine => UMP. dTTP + Uridine <=> dTDP + UMP (R02097). Catalysed by uridine kinase: udk.
* Uridine => UMP. dCTP + Uridine <=> dCDP + UMP (R02327). Catalysed by uridine kinase: udk.
* Uridine => UMP. dUTP + Uridine <=> dUDP + UMP (R02332). Catalysed by uridine kinase: udk.
* dUMP => dUDP. ATP + dUMP <=> ADP + dUDP (R02098, EC 2.7.4.9). Catalysed by dTMP kinase: HWQ17_04180.
* dUMP => Deoxyuridine. dUMP + H2O <=> Deoxyuridine + Orthophosphate (R02102, EC 3.1.3.5, 3.1.3.89, 3.1.3.-). Catalysed by 5'-nucleotidase: nagD; 5'/3'-nucleotidase: surE; 5'-deoxynucleotidase: yfbR (HWQ17_20375); pyrimidine 5'-nucleotidase: yjjG; 5'-nucleotidase / UDP-sugar diphosphatase: HWQ17_07345.
* Deoxyuridine => dUMP. ATP + Deoxyuridine <=> ADP + dUMP (R02099, EC 2.7.1.21). Catalysed by thymidine kinase: tdk (HWQ17_00460).
* Deoxyuridine <=> Uracil. Deoxyuridine + Orthophosphate <=> Uracil + 2-Deoxy-D-ribose 1-phosphate (R02484, EC 2.4.2.3, 2.4.2.4). Catalysed by uridine phosphorylase: udp; thymidine phosphorylase: deoA (HWQ17_09380).
* dTMP => Thymidine. dTMP + H2O <=> Thymidine + Orthophosphate (R01569, EC 3.1.3.5, 3.1.3.89, 3.1.3.-). Catalysed by 5'-nucleotidase: nagD; 5'/3'-nucleotidase: surE; 5'-deoxynucleotidase: yfbR; pyrimidine 5'-nucleotidase: yjjG; 5'-nucleotidase / UDP-sugar diphosphatase: HWQ17_07345.
* Thymidine => dTMP. ATP + Thymidine <=> ADP + dTMP (R01567, EC 2.7.1.21). Catalysed by thymidine kinase: tdk.
* dTMP => Thymine. dTMP + H2O <=> Thymine + 2-Deoxy-D-ribose 1-phosphate (R12956, EC 3.2.2.10). Catalysed by pyrimidine/purine-5'-nucleotide nucleosidase: ppnN.
* Thymidine <=> Thymine + 2-Deoxy-D-ribose 1-phosphate. Thymidine + Orthophosphate <=> Thymine + 2-Deoxy-D-ribose 1-phosphate (R01570, EC 2.4.2.2, 2.4.2.4). Catalysed by thymidine phosphorylase: deoA; purine/pyrimidine-nucleoside phosphorylase: ppnP.
* dTTP => dTMP. dTTP + H2O <=> dTMP + Diphosphate (R11323, EC 3.6.1.9, 3.6.1.-). Catalysed by nucleoside triphosphate diphosphatase: mazG (HWQ17_18135); nucleoside triphosphate pyrophosphatase: maf (HWQ17_15770).
* Ureidoacrylate => Aminoacrylate + Carbamate. Ureidoacrylate + H2O <=> Aminoacrylate + Carbamate (R09980, EC 3.5.1.110). Catalysed by ureidoacrylate peracid hydrolase: rutB.
* UTP => UMP. UTP + H2O <=> UMP + Diphosphate (R00662, EC 3.6.1.9, 3.6.1.-). Catalysed by nucleoside triphosphate diphosphatase: mazG; nucleoside triphosphate pyrophosphatase: maf; UTP pyrophosphatase: HWQ17_16505.
* UTP => dUTP. UTP + Formate <=> dUTP + CO2 + H2O (R11635, EC 1.1.98.6). Catalysed by ribonucleoside-triphosphate reductase (formate): nrdD (HWQ17_10035).
* CTP => CMP. CTP + H2O <=> CMP + Diphosphate (R00515, EC 3.6.1.65, 3.6.1.9, 3.6.1.-). Catalysed by nucleoside triphosphate diphosphatase: mazG; nucleoside triphosphate pyrophosphatase: maf; (d)CTP diphosphatase: HWQ17_03790.
* CMP => Cytosine. CMP + H2O <=> Cytosine + D-Ribose 5-phosphate (R00510, EC 3.2.2.10). Catalysed by pyrimidine/purine-5'-nucleotide nucleosidase: ppnN.
* Cytosine <=> Cytidine. Cytidine + Orthophosphate <=> Cytosine + alpha-D-Ribose 1-phosphate (R02296, EC 2.4.2.2). Catalysed by purine/pyrimidine-nucleoside phosphorylase: ppnP.
* Cytidine => CMP. ATP + Cytidine <=> ADP + CMP (R00513, EC 2.7.1.48). Catalysed by uridine kinase: udk.
* CMP => Cytidine. CMP + H2O <=> Cytidine + Orthophosphate (R00511, EC 3.1.3.5, 3.1.3.-). Catalysed by 5'-nucleotidase: nagD; 5'/3'-nucleotidase: surE; pyrimidine 5'-nucleotidase: yjjG; 5'-nucleotidase / UDP-sugar diphosphatase: HWQ17_07345.
* Cytidine => CMP. UTP + Cytidine <=> UDP + CMP (R00516). Catalysed by uridine kinase: udk.
* CMP <=> CDP. ATP + CMP <=> ADP + CDP (R00512, EC 2.7.4.25). Catalysed by CMP/dCMP kinase: cmk (HWQ17_05115).
* dCTP => dCMP. dCTP + H2O <=> dCMP + Diphosphate (R01668, EC 3.6.1.65). Catalysed by (d)CTP diphosphatase: HWQ17_03790.
* dCMP => Deoxycytidine. dCMP + H2O <=> Deoxycytidine + Orthophosphate (R01664, EC 3.1.3.5, 3.1.3.89, 3.1.3.-). Catalysed by 5'-nucleotidase: nagD; 5'/3'-nucleotidase: surE; 5'-deoxynucleotidase: yfbR; pyrimidine 5'-nucleotidase: yjjG; 5'-nucleotidase / UDP-sugar diphosphatase: HWQ17_07345.
* dCMP <=> dCDP. ATP + dCMP <=> ADP + dCDP (R01665, EC 2.7.4.25). Catalysed by CMP/dCMP kinase: cmk.
* 2'-Deoxy-5-hydroxymethylcytidine-5'-diphosphate => 2'-Deoxy-5-hydroxymethylcytidine-5'-triphosphate. 2'-Deoxy-5-hydroxymethylcytidine-5'-diphosphate + ATP <=> 2'-Deoxy-5-hydroxymethylcytidine-5'-triphosphate + ADP (R00139, EC 2.7.4.6). Catalysed by nucleoside-diphosphate kinase: ndk.
* Deoxycytidine => Deoxyuridine. Deoxycytidine + H2O <=> Deoxyuridine + Ammonia (R02485, EC 3.5.4.5). Catalysed by cytidine deaminase: cdd (HWQ17_20850).
* dCTP => dUTP. dCTP + H2O <=> dUTP + Ammonia (R02325, EC 3.5.4.13). Catalysed by dCTP deaminase: dcd (HWQ17_21175).
* Cytidine => CMP. GTP + Cytidine <=> GDP + CMP (R00517, EC 2.7.1.48). Catalysed by uridine kinase: udk.
* Cytidine => CMP. dATP + Cytidine <=> dADP + CMP (R01548). Catalysed by uridine kinase: udk.
* Cytidine => Uridine. Cytidine + H2O <=> Uridine + Ammonia (R01878, EC 3.5.4.5). Catalysed by cytidine deaminase: cdd.
* Cytidine => CMP. dGTP + Cytidine <=> dGDP + CMP (R02091). Catalysed by uridine kinase: udk.
* Cytidine => Cytosine. Cytidine + H2O <=> Cytosine + D-Ribose (R02137, EC 3.2.2.8). Catalysed by pyrimidine-specific ribonucleoside hydrolase: rihA.
* Cytidine => CMP. dCTP + Cytidine <=> dCDP + CMP (R02371). Catalysed by uridine kinase: udk.
* Cytidine => CMP. dUTP + Cytidine <=> dUDP + CMP (R02372). Catalysed by uridine kinase: udk.
* CTP => dCTP. CTP + Formate <=> dCTP + CO2 + H2O (R11636, EC 1.1.98.6). Catalysed by ribonucleoside-triphosphate reductase (formate): nrdD.
* 2',3'-Cyclic UMP => 3'-UMP. 2',3'-Cyclic UMP + H2O <=> 3'-UMP (R03538, EC 3.1.4.16). Catalysed by 2',3'-cyclic-nucleotide 2'-phosphodiesterase / 3'-nucleotidase: HWQ17_10245.
* 3'-UMP => Uridine. 3'-UMP + H2O <=> Uridine + Orthophosphate (R01877, EC 3.1.3.6). Catalysed by 2',3'-cyclic-nucleotide 2'-phosphodiesterase / 3'-nucleotidase: HWQ17_10245; 5'/3'-nucleotidase: surE.
* 2',3'-Cyclic CMP => 3'-CMP. 2',3'-Cyclic CMP + H2O <=> 3'-CMP (R03929, EC 3.1.4.16). Catalysed by 2',3'-cyclic-nucleotide 2'-phosphodiesterase / 3'-nucleotidase: HWQ17_10245.
* 3'-CMP => Cytidine. 3'-CMP + H2O <=> Cytidine + Orthophosphate (R02370, EC 3.1.3.6). Catalysed by 2',3'-cyclic-nucleotide 2'-phosphodiesterase / 3'-nucleotidase: HWQ17_10245; 5'/3'-nucleotidase: surE.

Modules complete in this genome:
* De novo pyrimidine biosynthesis, glutamine (+ PRPP) => UMP (M00051)
* Pyrimidine ribonucleotide biosynthesis, UMP => UDP/UTP,CDP/CTP (M00052)
* Deoxyribonucleotide biosynthesis, ADP/GDP/CDP/UDP => dATP/dGTP/dCTP/dUTP (M00053)
* Pyrimidine deoxyribonucleotide biosynthesis, UDP => dTTP (M00938)
* Pyrimidine degradation, uracil => 3-hydroxypropanoate (M00939)
